MapMan bin: RNA processing > pre-mRNA splicing > U2-type-intron-specific major spliceosome > U2 small nuclear ribonucleoprotein particle (snRNP) > splicing factor 3B complex > component SF3B3
Species: Carpinus fangiana
Database: MapMan bin assignment (PLAZA 5.0)
Identifier: 16.2.1.2.4.3
Parent bin: RNA processing > pre-mRNA splicing > U2-type-intron-specific major spliceosome > U2 small nuclear ribonucleoprotein particle (snRNP) > splicing factor 3B complex

Genes assigned to this bin (1):
- Cfa001548
